Serratia liquefaciens FG3

Carbohydrate-active enzymes of this genome, by CAZy family (locus or protein name [GenBank protein]).
Taxonomy ID: 614
Lineage: cellular organisms; Bacteria; Pseudomonadati; Pseudomonadota; Gammaproteobacteria; Enterobacterales; Yersiniaceae; Serratia
Glycoside Hydrolases (GH) in 62 proteins; GlycosylTransferases (GT) in 54 proteins; Carbohydrate Esterases (CE) in 3 proteins; Auxiliary Activitys (AA) in 1 proteins; Carbohydrate-Binding Modules (CBM) in 11 proteins

GH1
  EGO53_10455 [QDL32187.1]
  EGO53_23035 [QDL34473.1]
  EGO53_20915 [QDL34107.1]
  EGO53_18985 [QDL33752.1]
  EGO53_27330 [QDL35253.1]
  EGO53_09610 [QDL32029.1]
GH2
  EGO53_05445 [QDL31258.1]
  EGO53_12575 [QDL32579.1]
GH3
  EGO53_13115 [QDL32675.1]
  EGO53_16120 (BglX) [QDL33235.1]
GH4
  EGO53_09465 [QDL32002.1]
  EGO53_13720 [QDL32792.1]
  EGO53_25305 [QDL34885.1]
  EGO53_12365 [QDL32538.1]
  EGO53_06255 [QDL31404.1]
GH8
  EGO53_22905 [QDL34452.1]
GH13
  EGO53_09475 [QDL32004.1]
  EGO53_21260 (TreC) [QDL34165.1]
  EGO53_23500 [QDL34556.1]
  EGO53_16035 [QDL33219.1]
GH18
  EGO53_08335 [QDL31791.1]
  EGO53_22970 [QDL34465.1]
GH18+CBM12
  EGO53_16945 [QDL33386.1]
GH18+CBM5
  EGO53_03600 [QDL30927.1]
GH19
  EGO53_06615 [QDL31472.1]
GH20
  EGO53_16900 [QDL33378.1]
  EGO53_21205 [QDL34157.1]
GH23
  EGO53_05765 [QDL31316.1]
  EGO53_27270 [QDL35242.1]
  EGO53_20135 [QDL33962.1]
  EGO53_27650 (MltC) [QDL35309.1]
  EGO53_02225 (MltF) [QDL35338.1]
  EGO53_11800 [QDL32432.1]
GH23+CBM50+CBM50
  EGO53_18665 [QDL33702.1]
GH24
  EGO53_02785 [QDL30779.1]
  EGO53_04945 [QDL31169.1]
  EGO53_13325 [QDL32716.1]
  EGO53_28300 [QDL35698.1]
  EGO53_11585 [QDL32395.1]
  EGO53_20305 [QDL33993.1]
GH31
  EGO53_02495 [QDL30727.1]
GH32
  EGO53_12080 [QDL32484.1]
  EGO53_27400 [QDL35591.1]
GH63
  EGO53_12590 [QDL32582.1]
GH73
  EGO53_07155 (FlgJ) [QDL31571.1]
GH77
  EGO53_25095 [QDL34844.1]
GH102
  EGO53_01195 [QDL30493.1]
GH103
  EGO53_04050 [QDL31003.1]
  EGO53_08165 [QDL31758.1]
GH104
  EGO53_12890 [QDL32632.1]
  EGO53_05670 [QDL31298.1]
GH123
  EGO53_09220 [QDL31954.1]
GH186
  EGO53_13655 [QDL32780.1]
GHnc
  EGO53_27875 [QDL35628.1]
  EGO53_06840 [QDL31511.1]
  EGO53_28695 [QDL35764.1]
  EGO53_13440 (MltG) [QDL32738.1]
GT1
  EGO53_19970 [QDL35513.1]
GT2
  EGO53_24160 [QDL34674.1]
  EGO53_11340 [QDL32352.1]
  EGO53_07540 [QDL31643.1]
  EGO53_24200 [QDL34682.1]
  EGO53_18730 [QDL33715.1]
  EGO53_07535 [QDL31642.1]
  EGO53_22915 [QDL34454.1]
  EGO53_07525 [QDL31640.1]
  EGO53_13650 (MdoH) [QDL32779.1]
  EGO53_07515 [QDL31638.1]
GT4
  EGO53_14895 [QDL33006.1]
  EGO53_24180 [QDL34678.1]
  EGO53_14985 [QDL33023.1]
  EGO53_24175 [QDL34677.1]
  EGO53_14980 [QDL33022.1]
  EGO53_07520 [QDL31639.1]
  EGO53_15005 [QDL33027.1]
  EGO53_14890 [QDL33005.1]
  EGO53_24210 [QDL34684.1]
  EGO53_14995 [QDL33025.1]
GT4+GT4+GT2
  EGO53_14910 [QDL33009.1]
GT5
  EGO53_25045 (GlgA) [QDL34835.1]
GT9
  EGO53_05895 [QDL31341.1]
  EGO53_24220 (RfaF) [QDL34686.1]
  EGO53_24195 [QDL34681.1]
  EGO53_24215 (RfaC) [QDL34685.1]
  EGO53_23155 (RfaQ) [QDL34496.1]
  EGO53_24170 [QDL34676.1]
  EGO53_24185 (RfaQ) [QDL34679.1]
GT19
  EGO53_01375 [QDL30527.1]
GT20
  EGO53_20845 (fragment) [QDL34093.1]
GT25
  EGO53_15040 [QDL33032.1]
GT26
  EGO53_22795 [QDL34432.1]
GT28
  EGO53_19670 (MurG) [QDL33878.1]
GT30
  EGO53_24165 [QDL34675.1]
GT35
  EGO53_25050 [QDL34836.1]
  EGO53_25090 [QDL34843.1]
GT51
  EGO53_26600 [QDL35123.1]
  EGO53_01265 (PbpC) [QDL30507.1]
  EGO53_25195 [QDL34864.1]
  EGO53_00250 [QDL30317.1]
GT56
  EGO53_22805 [QDL34434.1]
GT73
  EGO53_05885 [QDL31339.1]
GT83
  EGO53_11325 [QDL32350.1]
GT84+GH189+GH94
  EGO53_04620 [QDL31111.1]
GT119
  EGO53_19675 (FtsW) [QDL35507.1]
  EGO53_17090 (RodA) [QDL33409.1]
GT120
  EGO53_22800 [QDL34433.1]
GT121
  EGO53_24205 [QDL34683.1]
  EGO53_05890 [QDL31340.1]
  EGO53_23150 [QDL34495.1]
GT124
  EGO53_07545 [QDL31644.1]
CE4
  EGO53_18620 (PuuE) [QDL33694.1]
CE9
  EGO53_16930 [QDL33384.1]
CE11
  EGO53_19640 [QDL33872.1]
AA10
  EGO53_03585 [QDL30924.1]
CBM34+GH13
  EGO53_17945 [QDL33568.1]
CBM48+GH13
  EGO53_25035 (GlgX) [QDL34833.1]
  EGO53_25030 [QDL34832.1]
CBM50
  EGO53_22010 [QDL34302.1]
  EGO53_07745 (LysM) [QDL31680.1]
  EGO53_19120 (NlpD) [QDL33775.1]
  EGO53_08070 (MepM) [QDL31742.1]
CBM50+CBM50
  EGO53_21805 (AmiB) [QDL34267.1]